Citrobacter_braakii_strain_FDAARGOS_638_strain_Not_applicable_SEED_model (emmamglass/reconstructor): Glycine, serine and threonine metabolism
Organism: Citrobacter braakii
24 reactions and 44 genes.
The model file names no subsystems; reactions are grouped by the subsystem or pathway that their identifiers have in BiGG, VMH, KEGG or MetaCyc, so a group may be only a fragment of its pathway.

reaction | equation | compartment | EC | gene rule | PMID
rxn00337_c0: ATP:L-aspartate 4-phosphotransferase | ATP + L-Aspartate ⇌ ADP + 4-Phospho-L-aspartate | cytosol_0 | 2.7.2.4 | fig|57706.84.peg.1506 or fig|57706.84.peg.1594 or fig|57706.84.peg.3414 or fig|57706.84.peg.2016 | -
rxn01643_c0: L-Aspartate-4-semialdehyde:NADP+ oxidoreductase (phosphorylating) | NADPH + H+ + 4-Phospho-L-aspartate → NADP + Phosphate + L-Aspartate4-semialdehyde | cytosol_0 | 1.2.1.11 | fig|57706.84.peg.946 or fig|57706.84.peg.946 | -
rxn01301_c0: L-Homoserine:NAD+ oxidoreductase | NAD + L-Homoserine ⇌ NADH + H+ + L-Aspartate4-semialdehyde | cytosol_0 | 1.1.1.3 | (fig|57706.84.peg.1506 or fig|57706.84.peg.2016) or (fig|57706.84.peg.1506 or fig|57706.84.peg.2016) | -
rxn01302_c0: L-Homoserine:NADP+ oxidoreductase | NADP + L-Homoserine ⇌ NADPH + H+ + L-Aspartate4-semialdehyde | cytosol_0 | 1.1.1.3 | (fig|57706.84.peg.1506 or fig|57706.84.peg.2016) or (fig|57706.84.peg.2016 or fig|57706.84.peg.1506) | -
rxn01102_c0: ATP:(R)-glycerate 3-phosphotransferase | ATP + Glycerate ⇌ ADP + H+ + 3-Phosphoglycerate | cytosol_0 | 2.7.1.31 | (fig|57706.84.peg.329 or fig|57706.84.peg.2574) or (fig|57706.84.peg.3905 or fig|57706.84.peg.4841 or fig|57706.84.peg.1924) | -
rxn01101_c0: 3-Phospho-D-glycerate:NAD+ 2-oxidoreductase | NAD + 3-Phosphoglycerate ⇌ NADH + H+ + 3-Phosphonooxypyruvate | cytosol_0 | 1.1.1.95 | fig|57706.84.peg.449 or fig|57706.84.peg.3818 | -
rxn02914_c0: 3-Phosphoserine:2-oxoglutarate aminotransferase | 2-Oxoglutarate + phosphoserine ⇌ L-Glutamate + 3-Phosphonooxypyruvate | cytosol_0 | 2.6.1.52 | fig|57706.84.peg.2977 | -
rxn01300_c0: ATP:L-homoserine O-phosphotransferase | ATP + L-Homoserine ⇌ ADP + H+ + O-Phospho-L-homoserine | cytosol_0 | 2.7.1.39 | fig|57706.84.peg.2017 | -
rxn01069_c0: O phospho L homoserine phosphate lyase adding waterL threonine forming | H2O + O-Phospho-L-homoserine → Phosphate + L-Threonine | cytosol_0 | 4.2.3.1, 4.2.99.2 | fig|57706.84.peg.2018 | -
rxn00737_c0: L threonine ammonia lyase 2 oxobutanoate forming | L-Threonine → NH3 + 2-Oxobutyrate | cytosol_0 | 4.3.1.19 | fig|57706.84.peg.660 or fig|57706.84.peg.1327 | -
rxn01068_c0: L-Threonine:NAD+ oxidoreductase | NAD + L-Threonine ⇌ NADH + H+ + L-2-Amino-acetoacetate | cytosol_0 | 1.1.1.103 | fig|57706.84.peg.1162 or fig|57706.84.peg.1162 | -
rxn00274_c0: Acetyl CoA glycine C acetyltransferase | Acetyl-CoA + Glycine ⇌ CoA + L-2-Amino-acetoacetate | cytosol_0 | 2.3.1.29 | fig|57706.84.peg.1163 | -
rxn00541_c0: L threonine acetaldehyde lyase glycine forming | L-Threonine ⇌ Glycine + Acetaldehyde | cytosol_0 | 4.1.2.5 | fig|57706.84.peg.4528 | -
rxn00692_c0: 5,10-Methylenetetrahydrofolate:glycine hydroxymethyltransferase | H2O + Glycine + 5-10-Methylenetetrahydrofolate ⇌ L-Serine + Tetrahydrofolate | cytosol_0 | 2.1.2.1 | fig|57706.84.peg.4965 or fig|57706.84.peg.4699 | -
rxn00165_c0: L-serine ammonia-lyase | L-Serine → NH3 + Pyruvate | cytosol_0 | 4.2.1.13, 4.3.1.17, 4.3.1.19 | (fig|57706.84.peg.4607 or fig|57706.84.peg.3333 or fig|57706.84.peg.655 or fig|57706.84.peg.340) and (fig|57706.84.peg.3333 or fig|57706.84.peg.4607 or fig|57706.84.peg.340 or fig|57706.84.peg.655) | -
rxn01964_c0: L serine hydro lyase adding 1 C indol 3 ylglycerol 3 phosphate L tryptophan and glyceraldehyde 3 phosphate forming | L-Serine + Indoleglycerol phosphate → H2O + L-Tryptophan + Glyceraldehyde3-phosphate | cytosol_0 | 4.2.1.20 | (fig|57706.84.peg.3542 and fig|57706.84.peg.3543) or fig|57706.84.peg.2404 | -
rxn06600_c0: S aminomethyldihydrolipoylprotein 6S tetrahydrofolate aminomethyltransferase ammonia forming | Tetrahydrofolate + S-Aminomethyldihydrolipoylprotein → NH3 + 5-10-Methylenetetrahydrofolate + Dihydrolipolprotein | cytosol_0 | 2.1.2.10 | (fig|57706.84.peg.441 and fig|57706.84.peg.442) or fig|57706.84.peg.4907 | -
rxn06493_c0: dihydrolipoylprotein:NAD+ oxidoreductase | NAD + Dihydrolipolprotein ⇌ NADH + H+ + Lipoylprotein | cytosol_0 | 1.8.1.4 | fig|57706.84.peg.2143 or (fig|57706.84.peg.440 and fig|57706.84.peg.441) or unknown genes and fig|57706.84.peg.441) | -
rxn06377_c0: glycine lipoylprotein oxidoreductase decarboxylating and acceptor aminomethylating | Glycine + H+ + Lipoylprotein → CO2 + S-Aminomethyldihydrolipoylprotein | cytosol_0 | 1.4.4.2 | fig|57706.84.peg.440 | -
rxn00404_c0: L-Arginine:glycine amidinotransferase | Glycine + L-Arginine ⇌ Ornithine + Glycocyamine | cytosol_0 | 2.1.4.1 | fig|57706.84.peg.2021 | -
rxn00420_c0: O phospho L serine phosphohydrolase | H2O + phosphoserine → Phosphate + L-Serine | cytosol_0 | 3.1.3.3 | fig|57706.84.peg.4609 or fig|57706.84.peg.1999 | -
rxn12191_c0: rxn12191 | NADP + Choline ⇌ NADPH + H+ + Betaine aldehyde | cytosol_0 | 1.1.1.-, 1.1.1.1 | fig|57706.84.peg.3816 or fig|57706.84.peg.1134 or fig|57706.84.peg.1886 or fig|57706.84.peg.3613 or fig|57706.84.peg.3456 or fig|57706.84.peg.3965 | -
rxn10770_c0: choline dehydrogenase | NAD + Choline ⇌ NADH + H+ + Betaine aldehyde | cytosol_0 | 1.1.1.1 | fig|57706.84.peg.3965 or fig|57706.84.peg.3456 or fig|57706.84.peg.3613 or fig|57706.84.peg.1886 or fig|57706.84.peg.3816 or fig|57706.84.peg.1134 | -
rxn00166_c0: D-serine ammonia-lyase | D-Serine → NH3 + Pyruvate | cytosol_0 | 4.3.1.18 | fig|57706.84.peg.1253 | -

Genes: fig|57706.84.peg.4607, fig|57706.84.peg.3333, fig|57706.84.peg.655, fig|57706.84.peg.340, fig|57706.84.peg.2143, fig|57706.84.peg.440, fig|57706.84.peg.441, fig|57706.84.peg.1506, fig|57706.84.peg.1594, fig|57706.84.peg.3414, fig|57706.84.peg.2016, fig|57706.84.peg.329, fig|57706.84.peg.2574, fig|57706.84.peg.3905, fig|57706.84.peg.4841, fig|57706.84.peg.1924, fig|57706.84.peg.4965, fig|57706.84.peg.4699, fig|57706.84.peg.946, fig|57706.84.peg.660, fig|57706.84.peg.1327, fig|57706.84.peg.2017, fig|57706.84.peg.2021, fig|57706.84.peg.4609, fig|57706.84.peg.1999, fig|57706.84.peg.3816, fig|57706.84.peg.1134, fig|57706.84.peg.1886, fig|57706.84.peg.3613, fig|57706.84.peg.3456, fig|57706.84.peg.3965, fig|57706.84.peg.2018, fig|57706.84.peg.449, fig|57706.84.peg.3818, fig|57706.84.peg.442, fig|57706.84.peg.4907, fig|57706.84.peg.1162, fig|57706.84.peg.1253, fig|57706.84.peg.4528, fig|57706.84.peg.3542, fig|57706.84.peg.3543, fig|57706.84.peg.2404, fig|57706.84.peg.1163, fig|57706.84.peg.2977